Glt1d1
Organism: Rattus norvegicus (translated from human by orthology)
Evidence: text mining, prediction, high-throughput screens or automatic expansion of pathway diagrams; not curated as such by hand
Identifier: D3ZUX2

Text-mined or predicted regulation:
- Transcription factors without a cited paper, each regulates transcription of Glt1d1: A0A8I5ZMQ8, Egr1, Foxa1, Hnf4a, Runx1 [PAZAR, DoRothEA confidence D]; Ep300 [ENCODE-distal]; Smad4 [ReMap, DoRothEA confidence D]